Tricarboxylic acid cycle in Desulforamulus ruminis DSM 2154

Class: Carbohydrate metabolism. Proteins placed by automatic annotation (unreviewed entries).

Sub-pathway: succinate from succinyl-CoA (ligase route)
Step 1 of 1: succinate--CoA ligase (ADP-forming) (EC 6.2.1.5); succinate--CoA ligase (GDP-forming) (EC 6.2.1.4). Genes: sucD (Desru_2252, F6DLF3), sucC (Desru_2253, F6DLF4)
  succinate + ATP + CoA = succinyl-CoA + ADP + phosphate [RHEA:17661]
  GTP + succinate + CoA = succinyl-CoA + GDP + phosphate [RHEA:22120]

Not placed at a step:
Other members. Genes: Desru_3837 (F6DQP0)
